Glycolysis in Weissella coleopterorum

Class: Carbohydrate degradation. Proteins placed by automatic annotation (unreviewed entries).

Sub-pathway: D-glyceraldehyde 3-phosphate and glycerone phosphate from D-glucose
Step 2 of 4: glucose-6-phosphate isomerase (EC 5.3.1.9). Genes: pgi (G7084_06870, A0A6G8B1E0)
  alpha-D-glucose 6-phosphate = beta-D-fructose 6-phosphate [RHEA:11816]

Sub-pathway: D-glyceraldehyde 3-phosphate from glycerone phosphate
Step 1 of 1: triose-phosphate isomerase (EC 5.3.1.1). Genes: G7084_06735 (A0A6G8B134)
  D-glyceraldehyde 3-phosphate = dihydroxyacetone phosphate [RHEA:18585]

Sub-pathway: pyruvate from D-glyceraldehyde 3-phosphate
Step 2 of 5: phosphoglycerate kinase (EC 2.7.2.3). Genes: pgk (G7084_06690, A0A6G8B198)
  (2R)-3-phosphoglycerate + ATP = (2R)-3-phospho-glyceroyl phosphate + ADP [RHEA:14801]
Step 3 of 5: phosphoglycerate mutase (2,3-diphosphoglycerate-dependent) (EC 5.4.2.11); phosphoglycerate mutase (2,3-diphosphoglycerate-independent) (EC 5.4.2.12). Genes: gpmA (G7084_02410, A0A6G8AYY5)
  (2R)-2-phosphoglycerate = (2R)-3-phosphoglycerate [RHEA:15901]
Step 4 of 5: phosphopyruvate hydratase (EC 4.2.1.11). Genes: eno (G7084_06730, A0A6G8B1A5)
  (2R)-2-phosphoglycerate = phosphoenolpyruvate + H2O [RHEA:10164]
Step 5 of 5: pyruvate kinase (EC 2.7.1.40). Genes: pyk (G7084_03060, A0A6G8AZJ8)
  pyruvate + ATP = phosphoenolpyruvate + ADP + H(+) [RHEA:18157]
